Glycogen biosynthesis in Salegentibacter holothuriorum

Class: Glycan biosynthesis. Proteins placed by automatic annotation (unreviewed entries).

Member: starch synthase (EC 2.4.1.21). Genes: glgA (SAMN05660776_1866, A0A1T5C7Z1)
  [(1->4)-alpha-D-glucosyl](n) + ADP-alpha-D-glucose = [(1->4)-alpha-D-glucosyl](n+1) + ADP + H(+) [RHEA:18189]
Other members. Genes: glgB (SAMN05660776_1864, A0A1T5C768)
